Organism: Paenibacillus graminis. Proteins placed by automatic annotation (unreviewed entries).

Member: pyridoxal 5'-phosphate synthase (glutamine hydrolyzing) (EC 4.3.3.6). Genes: pdxS (PGRAT_00405, A0A089LZD8)
  aldehydo-D-ribose 5-phosphate + D-glyceraldehyde 3-phosphate + L-glutamine = pyridoxal 5'-phosphate + L-glutamate + phosphate + 3 H2O + H(+) [RHEA:31507]
Member: pyridoxal 5'-phosphate synthase (glutamine hydrolyzing) (EC 4.3.3.6); glutaminase (EC 3.5.1.2). Genes: pdxT (PGRAT_00410, A0A089M460)
  aldehydo-D-ribose 5-phosphate + D-glyceraldehyde 3-phosphate + L-glutamine = pyridoxal 5'-phosphate + L-glutamate + phosphate + 3 H2O + H(+) [RHEA:31507]
  L-glutamine + H2O = L-glutamate + NH4(+) [RHEA:15889]

Pathway: pyridoxal 5'-phosphate biosynthesis (cofactor biosynthesis) in Paenibacillus graminis.
